# Protein translocation > mitochondrion > outer mitochondrion membrane TOM translocation system

Organism: Quercus lobata
Source: MapMan bin assignment (PLAZA 5.0)

Protein translocation > mitochondrion > outer mitochondrion membrane TOM translocation system > component Tom7 (1):
- LOC115968770 (Mitochondrial outer membrane translocase complex, subunit Tom7)

Protein translocation > mitochondrion > outer mitochondrion membrane TOM translocation system > component Tom22 (2):
- LOC115995169 (mitochondrial import receptor subunit TOM9-2-like)
- QL12p002452

Protein translocation > mitochondrion > outer mitochondrion membrane TOM translocation system > component Tom20 (2):
QL02p071435, LOC115982219

Protein translocation > mitochondrion > outer mitochondrion membrane TOM translocation system > component Tom40 (3):
LOC115964161 TOM40 QL01p000749

Identifier: 23.2.1
Parent bin: Protein translocation > mitochondrion
Child terms with annotated genes: Protein translocation > mitochondrion > outer mitochondrion membrane TOM translocation system > component Tom7 (1); Protein translocation > mitochondrion > outer mitochondrion membrane TOM translocation system > component Tom22 (2); Protein translocation > mitochondrion > outer mitochondrion membrane TOM translocation system > component Tom20 (2); Protein translocation > mitochondrion > outer mitochondrion membrane TOM translocation system > component Tom40 (3)
